# Protein modification > targeting peptide maturation > endomembrane system > gamma secretase complex

Organism: Capsicum annuum
Source: MapMan bin assignment (PLAZA 5.0)

Protein modification > targeting peptide maturation > endomembrane system > gamma secretase complex > catalytic component PS (4):
CAN.G1228.25 CAN.G1228.23 CAN.G3169.1 CAN.G128.113

Protein modification > targeting peptide maturation > endomembrane system > gamma secretase complex > component NCT (1):
- CAN.G222.63

Protein modification > targeting peptide maturation > endomembrane system > gamma secretase complex > component PEN2 (1):
- CAN.G934.1

Protein modification > targeting peptide maturation > endomembrane system > gamma secretase complex > component APH1 (1):
- CAN.G65.183

Identifier: 18.11.1.5
Parent bin: Protein modification > targeting peptide maturation > endomembrane system
Child terms with annotated genes: Protein modification > targeting peptide maturation > endomembrane system > gamma secretase complex > catalytic component PS (4); Protein modification > targeting peptide maturation > endomembrane system > gamma secretase complex > component NCT (1); Protein modification > targeting peptide maturation > endomembrane system > gamma secretase complex > component PEN2 (1); Protein modification > targeting peptide maturation > endomembrane system > gamma secretase complex > component APH1 (1)
